Organism: Allium sativum
Source: MapMan bin assignment (PLAZA 5.0)

Genes assigned to this bin (1):
- Asa1G04660

MapMan bin: Phytohormone action > jasmonic acid > conjugation and degradation > jasmonoyl-amino acid carboxylase
Identifier: 11.7.3.3
Parent bin: Phytohormone action > jasmonic acid > conjugation and degradation
